Oxidative phosphorylation in Vibrio fortis

Class: Energy metabolism. Proteins placed by automatic annotation (unreviewed entries).

Member: cytochrome-c oxidase (EC 7.1.1.9). Genes: VFDL14_19200 (A0A066USD1), VFDL14_04945 (A0A066V0L8)
  4 Fe(II)-[cytochrome c] + O2 + 8 H(+)(in) = 4 Fe(III)-[cytochrome c] + 2 H2O + 4 H(+)(out) [RHEA:11436]
Other members. Genes: VFDL14_04930 (A0A066USM0)
